Pathway: African trypanosomiasis - Meriones unguiculatus (Mongolian gerbil)
KEGG pathway mun05143
Organism: Meriones unguiculatus (Mongolian gerbil) (Eukaryotes > Animals > Mammals > Rodents)
Genes are placed on KEGG's reference pathway by orthology. The organism may not use every step.
Class: Human Diseases > Infectious disease: parasitic

Trypanosoma brucei, the parasite responsible for African trypanosomiasis (sleeping sickness), are spread by the tsetse fly in sub-Saharan Africa. The parasites are able to pass through the blood-brain barrier and cause neurological damage by inducing cytokines like TNF alpha, IFN gamma, and IL1. These cytokines and other metabolites such as nitric oxide and somnogenic prostaglandin D2 disturb circadian rhythms in patients with African trypanosomiasis.

Interactions and regulation (reference wiring, genes placed by orthology):
- Key: -> activation, -| inhibition, => induced expression, =| repressed expression, --- binding, -+- dissociation, ..> indirect effect, -/- lost interaction, ... state change.
- Tnf => Vcam1; Sele; Icam1
- Faslg -> Fas (binding/association)
- 110550187 [TLR9] -> Myd88
- Thop1 -| Kng1
- Ifng => Icam1; Ido1/Ido2
- F2rl1 -> Gnaq
- Gnaq -> Plcb2 group (Plcb2, Plcb3, Plcb1, 110563159 [PLCB]) (indirect effect)
- Plcb2 group -> Prkca/Prkcb/Prkcg (indirect effect) via Calcium cation

Genes:
- Ido1 (110560029): indoleamine 2,3-dioxygenase 1 isoform X1 [K00463; EC 1.13.11.52]
- Ido2 (132653594): indoleamine 2,3-dioxygenase 2 isoform X1 [K00463; EC 1.13.11.52]
- Thop1 (110555611): thimet oligopeptidase [K01392; EC 3.4.24.15]
- Prkca (110555335): protein kinase C alpha type [K02677; EC 2.7.11.13]
- Tnf (110560136): LOW QUALITY PROTEIN: tumor necrosis factor [K03156]
- Kng1 (110548116): kininogen-1 isoform X1 [K03898]
- F2rl1 (110551086): coagulation factor II (thrombin) receptor-like 1 [K04234]
- Faslg (110556827): tumor necrosis factor ligand superfamily member 6 [K04389]
- Fas (110561521): tumor necrosis factor receptor superfamily member 6 isoform X1 [K04390]
- Il1b (110551400): interleukin-1 beta [K04519]
- Gnaq (110562511): guanine nucleotide-binding protein G(q) subunit alpha [K04634]
- Ifng (110561827): interferon gamma [K04687]
- Myd88 (110555059): myeloid differentiation primary response protein MyD88 isoform X1 [K04729]
- Il6 (110539463): interleukin-6 [K05405]
- Il12a (110557307): interleukin-12 subunit alpha [K05406]
- Il12b (110548438): interleukin-12 subunit beta [K05425]
- Il10 (110550319): interleukin-10 [K05443]
- Il18 (110562014): interleukin-18 [K05482]
- Plcb2 (110550598): 1-phosphatidylinositol 4,5-bisphosphate phosphodiesterase beta-2 isoform X1 [K05858; EC 3.1.4.11]
- Plcb3 (110551595): 1-phosphatidylinositol 4,5-bisphosphate phosphodiesterase beta-3 [K05858; EC 3.1.4.11]
- Plcb1 (110555720): 1-phosphatidylinositol 4,5-bisphosphate phosphodiesterase beta-1 isoform X1 [K05858; EC 3.1.4.11]
- 110563159: 1-phosphatidylinositol 4,5-bisphosphate phosphodiesterase beta-4 isoform X1 [K05858; EC 3.1.4.11]
- Lama4 (110564967): laminin subunit alpha-4 [K06241]
- Icam1 (110555772): intercellular adhesion molecule 1 isoform X1 [K06490]
- Sele (110549934): E-selectin [K06494]
- Vcam1 (110551868): vascular cell adhesion protein 1 isoform X1 [K06527]
- Apoa1 (110550120): apolipoprotein A-I [K08757]
- 110550187: toll-like receptor 9 isoform X1 [K10161]
- Nppa (110555758): natriuretic peptide A [K12334]
- 132646998: hemoglobin subunit beta [K13823]
- 132647277: hemoglobin subunit beta-like [K13823]
- 132647278: hemoglobin subunit beta-like [K13823]
- 132647279: hemoglobin subunit beta-like [K13823]
- 132647280: hemoglobin subunit beta-like [K13823]
- Prkcb (110559612): protein kinase C beta type isoform X1 [K19662; EC 2.7.11.13]
- Prkcg (110556016): protein kinase C gamma type [K19663; EC 2.7.11.13]
